A KEGG organism pathway
Organism: Microchaete diplosiphon (Prokaryotes > Bacteria > Cyanobacteriota > Microchaete)
Derived from the reference map by orthology, which does not show that the pathway is active here.
Only part of this genome's gene assignments is listed here.

## Reaction sequence 1
1) L-Aspartate => 4-Phospho-L-aspartate. ATP + L-Aspartate <=> ADP + 4-Phospho-L-aspartate (R00480, EC 2.7.2.4). Catalysed by aspartate kinase: NIES3275_68200.
2) 4-Phospho-L-aspartate => L-Aspartate 4-semialdehyde. L-Aspartate 4-semialdehyde + Orthophosphate + NADP+ <=> 4-Phospho-L-aspartate + NADPH + H+ (R02291, EC 1.2.1.11). Catalysed by aspartate-semialdehyde dehydrogenase: NIES3275_29440.
3) L-Aspartate 4-semialdehyde => (2S,4S)-4-Hydroxy-2,3,4,5-tetrahydrodipicolinate. L-Aspartate 4-semialdehyde + Pyruvate <=> (2S,4S)-4-Hydroxy-2,3,4,5-tetrahydrodipicolinate + H2O (R10147, EC 4.3.3.7). Catalysed by 4-hydroxy-tetrahydrodipicolinate synthase: dapA (NIES3275_29450).
4) (2S,4S)-4-Hydroxy-2,3,4,5-tetrahydrodipicolinate => 2,3,4,5-Tetrahydrodipicolinate. 2,3,4,5-Tetrahydrodipicolinate + NAD+ + H2O <=> (2S,4S)-4-Hydroxy-2,3,4,5-tetrahydrodipicolinate + NADH + H+ (R04198, EC 1.17.1.8). Catalysed by 4-hydroxy-tetrahydrodipicolinate reductase: NIES3275_42960. Alternatively: 2,3,4,5-Tetrahydrodipicolinate + NADP+ + H2O <=> (2S,4S)-4-Hydroxy-2,3,4,5-tetrahydrodipicolinate + NADPH + H+ (R04199, EC 1.17.1.8). Catalysed by 4-hydroxy-tetrahydrodipicolinate reductase: NIES3275_42960.
5) 2,3,4,5-Tetrahydrodipicolinate <=> LL-2,6-Diaminoheptanedioate. LL-2,6-Diaminoheptanedioate + 2-Oxoglutarate <=> 2,3,4,5-Tetrahydrodipicolinate + L-Glutamate + H2O (R07613, EC 2.6.1.83). Catalysed by LL-diaminopimelate aminotransferase: NIES3275_06500, NIES3275_38240, NIES3275_54400.
6) LL-2,6-Diaminoheptanedioate <=> meso-2,6-Diaminoheptanedioate (R02735, EC 5.1.1.7). Catalysed by diaminopimelate epimerase: dapF (NIES3275_65960).
7) meso-2,6-Diaminoheptanedioate => L-Lysine. meso-2,6-Diaminoheptanedioate <=> L-Lysine + CO2 (R00451, EC 4.1.1.20). Catalysed by diaminopimelate decarboxylase: NIES3275_00730.

## Further reactions
  N-Succinyl-2-L-amino-6-oxoheptanedioate <=> N-Succinyl-LL-2,6-diaminoheptanedioate. N-Succinyl-LL-2,6-diaminoheptanedioate + 2-Oxoglutarate <=> N-Succinyl-2-L-amino-6-oxoheptanedioate + L-Glutamate (R04475, EC 2.6.1.17). Catalysed by acetylornithine/N-succinyldiaminopimelate aminotransferase: NIES3275_50990.
  meso-2,6-Diaminoheptanedioate => UDP-N-acetylmuramoyl-L-alanyl-gamma-D-glutamyl-meso-2,6-diaminopimelate. ATP + UDP-N-acetylmuramoyl-L-alanyl-D-glutamate + meso-2,6-Diaminoheptanedioate <=> ADP + Orthophosphate + UDP-N-acetylmuramoyl-L-alanyl-gamma-D-glutamyl-meso-2,6-diaminopimelate (R02788, EC 6.3.2.13). Catalysed by UDP-N-acetylmuramoyl-L-alanyl-D-glutamate--2,6-diaminopimelate ligase: NIES3275_40410.
  UDP-N-acetylmuramoyl-L-alanyl-gamma-D-glutamyl-meso-2,6-diaminopimelate => UDP-N-acetylmuramoyl-L-alanyl-D-glutamyl-6-carboxy-L-lysyl-D-alanyl-D-alanine. ATP + UDP-N-acetylmuramoyl-L-alanyl-gamma-D-glutamyl-meso-2,6-diaminopimelate + D-Alanyl-D-alanine <=> ADP + Orthophosphate + UDP-N-acetylmuramoyl-L-alanyl-D-glutamyl-6-carboxy-L-lysyl-D-alanyl-D-alanine (R04617, EC 6.3.2.10). Catalysed by UDP-N-acetylmuramoyl-tripeptide--D-alanyl-D-alanine ligase: NIES3275_10300.
  L-Homoserine <=> L-Aspartate 4-semialdehyde. L-Homoserine + NAD+ <=> L-Aspartate 4-semialdehyde + NADH + H+ (R01773, EC 1.1.1.3). Catalysed by homoserine dehydrogenase: NIES3275_49520.
  L-Homoserine <=> L-Aspartate 4-semialdehyde. L-Homoserine + NADP+ <=> L-Aspartate 4-semialdehyde + NADPH + H+ (R01775, EC 1.1.1.3). Catalysed by homoserine dehydrogenase: NIES3275_49520.

Name of this pathway: Lysine biosynthesis - Microchaete diplosiphon
KEGG pathway mdp00300
Class: Metabolism > Amino acid metabolism

## Modules complete in this genome
  Lysine biosynthesis, DAP aminotransferase pathway, aspartate => lysine (M00527)
